AGORA2 Anaerobacillus macyae DSM 16346: Thiamine metabolism
Organism: Anaerobacillus macyae DSM 16346
10 reactions and 12 genes.

- Glycine + O2 -> Hydrogen peroxide + Iminoglycine in the cytosol. Glycine oxidase (EC 1.4.3.19), encoded by AB986_RS00380. MetaNetX MNXR94114.
- Glycine + H2O + O2 -> glyoxylate + Hydrogen peroxide + Ammonium in the cytosol. Glycine oxidase (EC 1.4.3.19, 1.4.3.3), encoded by AB986_RS00380.
- ATP + L-cysteine + 1-deoxy-D-xylulose 5-phosphate + L-tyrosine -> 4-Hydroxy-benzyl alcohol + 4-Methyl-5-(2-phosphoethyl)-thiazole + L-alanine + AMP + CO2 + H2O + H+ + Diphosphate in the cytosol. thiazole phosphate synthesis, encoded by unknown genes and (AB986_RS10535 or AB986_RS16085 or AB986_RS17100 or AB986_RS16920) and unknown gene and AB986_RS00375. MetaNetX MNXR69971.
- 2-Methyl-4-amino-5-hydroxymethylpyrimidine diphosphate + 4-Methyl-5-(2-phosphoethyl)-thiazole + H+ -> Diphosphate + Thiamin monophosphate in the cytosol. thiamine-phosphate diphosphorylase (EC 2.5.1.3), encoded by AB986_RS00365. MetaNetX MNXR55960.
- ATP + Thiamin monophosphate -> ADP + Thiamine diphosphate in the cytosol. thiamine-phosphate kinase (EC 2.7.4.16), encoded by AB986_RS18240.
- ATP + Thiamin -> AMP + H+ + Thiamine diphosphate in the cytosol. Thiamin Pyrophosphokinase (Ec 2.7.6.2), encoded by AB986_RS05445. KEGG R00619; MetaNetX MNXR104886.
- H2O + Thiamin -> 4-Amino-5-hydroxymethyl-2-methylpyrimidine + 4-Methyl-5-(2-hydroxyethyl)-thiazole + H+ in the cytosol. thiaminase (EC 3.5.99.2), encoded by AB986_RS06680. MetaNetX MNXR5106.
- 4-Amino-5-hydroxymethyl-2-methylpyrimidine + ATP -> 4-Amino-2-methyl-5-phosphomethylpyrimidine + ADP + H+ in the cytosol. hydroxymethylpyrimidine kinase (ATP) (EC 2.7.1.49), encoded by AB986_RS00385. MetaNetX MNXR2985.
- 4-Amino-2-methyl-5-phosphomethylpyrimidine + ATP -> 2-Methyl-4-amino-5-hydroxymethylpyrimidine diphosphate + ADP in the cytosol. phosphomethylpyrimidine kinase (EC 2.7.4.7), encoded by AB986_RS00385. MetaNetX MNXR69768.
- 4-Methyl-5-(2-hydroxyethyl)-thiazole + ATP -> 4-Methyl-5-(2-phosphoethyl)-thiazole + ADP + H+ in the cytosol. hydroxyethylthiazole kinase (EC 2.7.1.50), encoded by AB986_RS07425. MetaNetX MNXR2946.